Flagellar assembly - Candidatus Bandiella euplotis
KEGG pathway bwf02040
Organism: Candidatus Bandiella euplotis (Prokaryotes > Bacteria > Alphaproteobacteria > Bandiella)
Genes are placed on KEGG's reference pathway by orthology. The organism may not use every step.
Only part of this genome's gene assignments is listed here.
Class: Cellular Processes > Cell motility

Genes
- Bandiella_01004: RNA polymerase sigma factor RpoD [K03086]
